MapMan bin: Redox homeostasis > ascorbate-based redox regulation > ascorbate metabolism
Species: Vaccinium macrocarpon
Database: MapMan bin assignment (PLAZA 5.0)
Identifier: 10.5.6
Parent bin: Redox homeostasis > ascorbate-based redox regulation
Child terms with annotated genes: Redox homeostasis > ascorbate-based redox regulation > ascorbate metabolism > L-galactose biosynthesis pathway (13); Redox homeostasis > ascorbate-based redox regulation > ascorbate metabolism > L-gulose and D-gluconorate biosynthesis pathways (1); Redox homeostasis > ascorbate-based redox regulation > ascorbate metabolism > ascorbate transporter (2)

Redox homeostasis > ascorbate-based redox regulation > ascorbate metabolism > L-galactose biosynthesis pathway (13):
vmacro01911, vmacro05551, vmacro05715, vmacro07825, vmacro10214, vmacro13829, vmacro15396, vmacro15768, vmacro18074, vmacro20270, vmacro20957, vmacro22327, vmacro22376

Redox homeostasis > ascorbate-based redox regulation > ascorbate metabolism > L-gulose and D-gluconorate biosynthesis pathways (1):
- vmacro11070

Redox homeostasis > ascorbate-based redox regulation > ascorbate metabolism > ascorbate transporter (2):
vmacro14585, vmacro23338
